S-adenosylmethioninamine biosynthesis in Fictibacillus solisalsi

Class: Amine and polyamine biosynthesis. Proteins placed by automatic annotation (unreviewed entries).

Sub-pathway: S-adenosylmethioninamine from S-adenosyl-L-methionine
Step 1 of 1: adenosylmethionine decarboxylase (EC 4.1.1.50). Genes: speD (SAMN04488137_1525, A0A1G9VDU2), speH (SAMN04488137_2445, A0A1G9WX57)
  S-adenosyl-L-methionine + H(+) = S-adenosyl 3-(methylsulfanyl)propylamine + CO2 [RHEA:15981]
